Target: CWF19L2
Organism: Homo sapiens
Evidence: text mining, prediction, high-throughput screens or automatic expansion of pathway diagrams; not curated as such by hand
Identifier: Q2TBE0
Protein name: Pre-mRNA splicing factor CWF19L2

Text-mined or predicted regulation:
- Transcription factors without a cited paper, each regulates transcription of CWF19L2: CEBPA, ESR1, ETS1, FOS, FOXA1, HNF4A, STAT1, TAL1 [PAZAR, DoRothEA confidence D]; HOXB13 [ReMap, DoRothEA confidence D]